FMN biosynthesis in Rhizopogon vinicolor AM-OR11-026

Class: Cofactor biosynthesis. Proteins placed by automatic annotation (unreviewed entries).

Other members. Genes: K503DRAFT_769754 (A0A1B7N2T6)
